EMBL GEMs Streptomyces albus subsp albus NRRL B 1811: Pentose phosphate pathway
Organism: Streptomyces albus subsp albus NRRL B 1811
10 reactions and 10 genes.
The model file names no subsystems; reactions are grouped by the subsystem or pathway that their identifiers have in BiGG, VMH, KEGG or MetaCyc, so a group may be only a fragment of its pathway.

reaction | equation | compartment | EC | gene rule | PMID
2-dehydro-3-deoxy-phosphogluconate aldolase | 2-Dehydro-3-deoxy-D-gluconate 6-phosphate → Glyceraldehyde 3-phosphate + Pyruvate | cytosol | 4.1.2.55 | eda [WP_016468715_1] or NR995_RS06005 [WP_016470615_1] | -
Transaldolase | Glyceraldehyde 3-phosphate + Sedoheptulose 7-phosphate ⇌ D-Erythrose 4-phosphate + D-Fructose 6-phosphate | cytosol | 2.2.1.2 | tal [WP_016468198_1] | -
Transketolase | D-Erythrose 4-phosphate + D-Xylulose 5-phosphate ⇌ D-Fructose 6-phosphate + Glyceraldehyde 3-phosphate | cytosol | 2.2.1.1 | tkt [WP_016468197_1] | -
Transketolase | Alpha-D-Ribose 5-phosphate + D-Xylulose 5-phosphate ⇌ Glyceraldehyde 3-phosphate + Sedoheptulose 7-phosphate | cytosol | 2.2.1.1 | tkt [WP_016468197_1] | -
Glucose 6-phosphate dehydrogenase | D-Glucose 6-phosphate + NADP+ ⇌ 6-phospho-D-glucono-1,5-lactone + H+ + NADPH | cytosol | 1.1.1.49 | zwf [WP_016468199_1] | -
6-phosphogluconolactonase | 6-phospho-D-glucono-1,5-lactone + H2O → 6-Phospho-D-gluconate + H+ | cytosol | 3.1.1.31 | pgl [WP_030408641_1] | -
Phosphogluconate dehydrogenase | 6-Phospho-D-gluconate + NADP+ → CO2 + NADPH + D-Ribulose 5-phosphate | cytosol | 1.1.1.44 | gnd [WP_016472054_1] | -
Ribulose 5-phosphate 3-epimerase | D-Ribulose 5-phosphate ⇌ D-Xylulose 5-phosphate | cytosol | 5.1.3.1 | WP_016467681.1 | -
Ribose-5-phosphate isomerase | Alpha-D-Ribose 5-phosphate ⇌ D-Ribulose 5-phosphate | cytosol | 5.3.1.6 | NR995_RS21520 [WP_016468985_1] or NR995_RS13360 [WP_016472808_1] | -
Glucose 6 phosphate isomerase | D-Glucose 6-phosphate ⇌ Beta D glucose 6 phosphate | cytosol | 5.3.1.9 | - | -